Regulon: Sopen06g023890 targets
Species: Solanum pennellii
Database: PlantRegMap
Method: promoter scan with the factor's binding motif, no further support

Genes with the motif in their promoter (528):
Sopen00g001440, Sopen00g001670, Sopen00g001920, Sopen00g004580, Sopen00g008760, Sopen00g009940, Sopen00g010190, Sopen00g012880, Sopen00g013060, Sopen01g002420, Sopen01g003280, Sopen01g004340, Sopen01g006900, Sopen01g006930, Sopen01g007240, Sopen01g007300, Sopen01g007320, Sopen01g007340, Sopen01g008440, Sopen01g010760, Sopen01g010950, Sopen01g011000, Sopen01g011520, Sopen01g011880, Sopen01g012170,
Sopen01g012280, Sopen01g013710, Sopen01g014050, Sopen01g014590, Sopen01g015020, Sopen01g015070, Sopen01g015400, Sopen01g015790, Sopen01g016110, Sopen01g016720, Sopen01g017470, Sopen01g018190, Sopen01g018940, Sopen01g019000, Sopen01g019410, Sopen01g019530, Sopen01g020700, Sopen01g022270, Sopen01g022340, Sopen01g022660, Sopen01g023640, Sopen01g025020, Sopen01g025580, Sopen01g026010, Sopen01g027260,
Sopen01g027450, Sopen01g027500, Sopen01g027520, Sopen01g028440, Sopen01g030440, Sopen01g032480, Sopen01g035130, Sopen01g036250, Sopen01g036800, Sopen01g041800, Sopen01g043580, Sopen01g045040, Sopen01g046570, Sopen01g047420, Sopen01g047720, Sopen01g048100, Sopen01g048640, Sopen01g049900, Sopen01g050420, Sopen01g050850, Sopen01g051370, Sopen01g053260, Sopen01g054000, Sopen01g054090, Sopen02g001040,
Sopen02g002130, Sopen02g002210, Sopen02g002770, Sopen02g003200, Sopen02g003720, Sopen02g004590, Sopen02g005520, Sopen02g007500, Sopen02g009810, Sopen02g009990, Sopen02g011520, Sopen02g012440, Sopen02g013490, Sopen02g014230, Sopen02g014500, Sopen02g015370, Sopen02g015380, Sopen02g016860, Sopen02g017510, Sopen02g018520, Sopen02g021180, Sopen02g021400, Sopen02g024980, Sopen02g028580, Sopen02g028920,
Sopen02g029020, Sopen02g029710, Sopen02g030210, Sopen02g030320, Sopen02g030330, Sopen02g030580, Sopen02g032340, Sopen02g032440, Sopen02g032490, Sopen02g032540, Sopen02g033670, Sopen02g034940, Sopen02g035120, Sopen02g035630, Sopen02g035820, Sopen02g036050, Sopen02g036360, Sopen02g036510, Sopen02g036520, Sopen02g037270, Sopen02g037630, Sopen02g038350, Sopen02g039160, Sopen03g003090, Sopen03g003120,
Sopen03g004670, Sopen03g005510, Sopen03g005590, Sopen03g006420, Sopen03g008320, Sopen03g009210, Sopen03g009560, Sopen03g010300, Sopen03g010870, Sopen03g011270, Sopen03g011680, Sopen03g013610, Sopen03g014240, Sopen03g014600, Sopen03g014650, Sopen03g016550, Sopen03g016910, Sopen03g016970, Sopen03g017220, Sopen03g017290, Sopen03g017610, Sopen03g018030, Sopen03g018500, Sopen03g019310, Sopen03g019340,
Sopen03g019370, Sopen03g019820, Sopen03g020680, Sopen03g020900, Sopen03g021140, Sopen03g023150, Sopen03g025570, Sopen03g025640, Sopen03g026230, Sopen03g028950, Sopen03g029790, Sopen03g033860, Sopen03g034200, Sopen03g034950, Sopen03g034960, Sopen03g035270, Sopen03g036650, Sopen03g037570, Sopen03g038560, Sopen03g039370, Sopen03g039890, Sopen03g040560, Sopen04g002630, Sopen04g005590, Sopen04g010490,
Sopen04g010700, Sopen04g010900, Sopen04g011570, Sopen04g012240, Sopen04g013780, Sopen04g013870, Sopen04g014430, Sopen04g014450, Sopen04g014840, Sopen04g015030, Sopen04g015040, Sopen04g015510, Sopen04g015540, Sopen04g017200, Sopen04g017270, Sopen04g017750, Sopen04g019700, Sopen04g020160, Sopen04g021290, Sopen04g022170, Sopen04g027090, Sopen04g027750, Sopen04g028670, Sopen04g029830, Sopen04g030420,
Sopen04g031270, Sopen04g031510, Sopen04g031520, Sopen04g031760, Sopen04g034490, Sopen04g034760, Sopen04g034820, Sopen04g035330, Sopen04g035440, Sopen05g003350, Sopen05g005110, Sopen05g005120, Sopen05g006360, Sopen05g006410, Sopen05g006520, Sopen05g007800, Sopen05g010130, Sopen05g010420, Sopen05g010480, Sopen05g010490, Sopen05g011070, Sopen05g011440, Sopen05g011520, Sopen05g011940, Sopen05g012810,
Sopen05g013760, Sopen05g014400, Sopen05g014800, Sopen05g015040, Sopen05g015440, Sopen05g015610, Sopen05g016010, Sopen05g016040, Sopen05g016360, Sopen05g016410, Sopen05g016890, Sopen05g017620, Sopen05g017810, Sopen05g018500, Sopen05g019480, Sopen05g019560, Sopen05g019680, Sopen05g019750, Sopen05g019850, Sopen05g021310, Sopen05g021650, Sopen05g022170, Sopen05g022240, Sopen05g022640, Sopen05g023330,
Sopen05g023700, Sopen05g023720, Sopen05g023860, Sopen05g024190, Sopen05g024940, Sopen05g027180, Sopen05g027610, Sopen05g028460, Sopen05g028500, Sopen05g031660, Sopen05g032290, Sopen05g033570, Sopen05g033640, Sopen05g034200, Sopen06g001030, Sopen06g002540, Sopen06g005290, Sopen06g006640, Sopen06g006780, Sopen06g008760, Sopen06g009470, Sopen06g010110, Sopen06g010660, Sopen06g011000, Sopen06g011360,
Sopen06g012710, Sopen06g013670, Sopen06g015130, Sopen06g016300, Sopen06g019260, Sopen06g019830, Sopen06g024240, Sopen06g025700, Sopen06g025850, Sopen06g027430, Sopen06g030640, Sopen06g030760, Sopen06g031080, Sopen06g035890, Sopen07g002540, Sopen07g005540, Sopen07g005860, Sopen07g006300, Sopen07g006770, Sopen07g007550, Sopen07g008080, Sopen07g008140, Sopen07g008340, Sopen07g008890, Sopen07g009170,
Sopen07g009180, Sopen07g009450, Sopen07g009460, Sopen07g010850, Sopen07g011240, Sopen07g011420, Sopen07g013040, Sopen07g013770, Sopen07g014650, Sopen07g014660, Sopen07g015960, Sopen07g016080, Sopen07g016810, Sopen07g017610, Sopen07g017620, Sopen07g018900, Sopen07g019570, Sopen07g019590, Sopen07g019770, Sopen07g020510, Sopen07g020760, Sopen07g020830, Sopen07g021640, Sopen07g021830, Sopen07g022880,
Sopen07g022910, Sopen07g024550, Sopen07g024920, Sopen07g025040, Sopen07g025150, Sopen07g026730, Sopen07g032230, Sopen07g032240, Sopen07g032790, Sopen07g032810, Sopen07g033200, Sopen07g033690, Sopen07g034200, Sopen07g034340, Sopen08g002470, Sopen08g002620, Sopen08g003750, Sopen08g004170, Sopen08g005450, Sopen08g006760, Sopen08g007210, Sopen08g007220, Sopen08g008970, Sopen08g009060, Sopen08g009580,
Sopen08g009630, Sopen08g010630, Sopen08g010950, Sopen08g012240, Sopen08g013410, Sopen08g013650, Sopen08g013700, Sopen08g014300, Sopen08g014580, Sopen08g015640, Sopen08g016000, Sopen08g016500, Sopen08g016750, Sopen08g019710, Sopen08g019940, Sopen08g022460, Sopen08g024410, Sopen08g024850, Sopen08g025510, Sopen08g026620, Sopen08g027970, Sopen08g029820, Sopen08g031080, Sopen08g031300, Sopen09g003260,
Sopen09g003470, Sopen09g003990, Sopen09g005450, Sopen09g005640, Sopen09g006500, Sopen09g009130, Sopen09g012320, Sopen09g012830, Sopen09g012950, Sopen09g012980, Sopen09g013130, Sopen09g013290, Sopen09g013440, Sopen09g013660, Sopen09g014960, Sopen09g016260, Sopen09g016350, Sopen09g017150, Sopen09g017190, Sopen09g019930, Sopen09g020360, Sopen09g021570, Sopen09g022850, Sopen09g023450, Sopen09g023460,
Sopen09g023490, Sopen09g023510, Sopen09g024140, Sopen09g024430, Sopen09g026940, Sopen09g029210, Sopen09g029710, Sopen09g033290, Sopen09g033710, Sopen09g034450, Sopen09g035390, Sopen09g035490, Sopen09g035780, Sopen09g036220, Sopen10g001440, Sopen10g004170, Sopen10g006580, Sopen10g006880, Sopen10g007250, Sopen10g007270, Sopen10g007320, Sopen10g008540, Sopen10g009290, Sopen10g009420, Sopen10g014690,
Sopen10g015640, Sopen10g015870, Sopen10g016460, Sopen10g017090, Sopen10g018140, Sopen10g018460, Sopen10g018690, Sopen10g019280, Sopen10g019780, Sopen10g021780, Sopen10g022740, Sopen10g022870, Sopen10g024100, Sopen10g024160, Sopen10g024210, Sopen10g024610, Sopen10g025290, Sopen10g025880, Sopen10g026120, Sopen10g026180, Sopen10g026930, Sopen10g027260, Sopen10g029680, Sopen10g030080, Sopen11g002050,
Sopen11g002560, Sopen11g006450, Sopen11g006880, Sopen11g008720, Sopen11g009670, Sopen11g012580, Sopen11g013940, Sopen11g014330, Sopen11g014460, Sopen11g015640, Sopen11g016340, Sopen11g016410, Sopen11g018480, Sopen11g018610, Sopen11g019400, Sopen11g020070, Sopen11g020130, Sopen11g020890, Sopen11g021250, Sopen11g022110, Sopen11g022270, Sopen11g022790, Sopen11g023290, Sopen11g023750, Sopen11g023820,
Sopen11g024260, Sopen11g026250, Sopen11g026770, Sopen11g026890, Sopen11g027280, Sopen11g027790, Sopen11g029460, Sopen12g003210, Sopen12g004550, Sopen12g005280, Sopen12g005970, Sopen12g007620, Sopen12g008840, Sopen12g009020, Sopen12g009130, Sopen12g009770, Sopen12g010380, Sopen12g010390, Sopen12g010640, Sopen12g010800, Sopen12g011310, Sopen12g011900, Sopen12g012030, Sopen12g012150, Sopen12g012360,
Sopen12g012650, Sopen12g013670, Sopen12g014050, Sopen12g014520, Sopen12g014640, Sopen12g015600, Sopen12g016000, Sopen12g016120, Sopen12g016320, Sopen12g016910, Sopen12g017620, Sopen12g018060, Sopen12g018380, Sopen12g018430, Sopen12g019530, Sopen12g021110, Sopen12g022150, Sopen12g024650, Sopen12g024880, Sopen12g025250, Sopen12g026790, Sopen12g026870, Sopen12g027700, Sopen12g029140, Sopen12g029900,
Sopen12g031860, Sopen12g033300, Sopen12g034970
